# Other glycan degradation - Alkalihalobacillus sp. LMS39
KEGG pathway alkl00511
Organism: Alkalihalobacillus sp. LMS39 (Prokaryotes > Bacteria > Bacilli > Alkalihalobacillus)
The steps and any description are KEGG's general ones. This genome's genes are matched to them by orthology.
Class: Metabolism > Glycan biosynthesis and metabolism

Genes
* MM271_06670: DUF4981 domain-containing protein [K01190; EC 3.2.1.23]
* MM271_20575: glycoside hydrolase family 2 protein [K01192; EC 3.2.1.25]
* MM271_20530: glucosylceramidase [K01201; EC 3.2.1.45]
